# Photosynthesis > photophosphorylation > chlororespiration

Organism: Cucumis sativus
Source: MapMan bin assignment (MapMan store resource 536)

Photosynthesis > photophosphorylation > chlororespiration > NADH dehydrogenase-like (NDH) complex (45):
- csav3_1g041580
- csav3_7g033530
- yp_247602.1
- csav3_5g014700
- csav3_3g022840
- csav3_5g026270
- csav3_6g013250
- csav3_3g043290
- csav3_7g022180
- csav3_5g035360
- csav3_7g031890
- csav3_3g016820
- yp_247644.1
- csav3_ung210150
- yp_247654.1
- csav3_4g023270
- yp_247655.1
- csav3_4g036020
- csav3_6g007990
- csav3_3g012710
- yp_247647.1
- csav3_6g041610
- yp_247604.1
- csav3_5g020220
- csav3_3g008130
- yp_247660.1
- csav3_1g028410
- csav3_5g033630
- yp_247603.1
- csav3_6g045680
- csav3_4g009160
- csav3_1g046260
- yp_247650.1
- csav3_1g002440
- csav3_5g028340
- csav3_6g049660
- csav3_1g007010
- yp_247653.1
- yp_247656.1
- csav3_3g005480
- yp_247652.2
- csav3_1g046240
- csav3_6g014140
- csav3_4g013300
- csav3_4g006610

Photosynthesis > photophosphorylation > chlororespiration > non-heme diiron quinol oxidase (PTOX) (1):
csav3_1g045890

Identifier: 1.1.8
Parent bin: Photosynthesis > photophosphorylation
Child terms with annotated genes: Photosynthesis > photophosphorylation > chlororespiration > NADH dehydrogenase-like (NDH) complex (45); Photosynthesis > photophosphorylation > chlororespiration > non-heme diiron quinol oxidase (PTOX) (1)
